UDP-alpha-D-xylose biosynthesis in Actinomycetospora cinnamomea

Class: Nucleotide-sugar biosynthesis. Proteins placed by automatic annotation (unreviewed entries).

Other members. Genes: C8D89_11842 (A0A2U1EWE6)
